Organism: Actinocatenispora sera. Proteins placed by automatic annotation (unreviewed entries).

Sub-pathway: L-cysteine from L-homocysteine and L-serine
Step 1 of 2: cystathionine beta-synthase (EC 4.2.1.22). Genes: Asera_01590 (A0A810KUQ9)
  L-homocysteine + L-serine = L,L-cystathionine + H2O [RHEA:10112]

Pathway: L-cysteine biosynthesis (amino-acid biosynthesis) in Actinocatenispora sera.
